Carbohydrate-active enzymes of one genome, by CAZy family (locus or protein name [GenBank protein]).
Glycoside Hydrolases (GH) in 23 proteins; GlycosylTransferases (GT) in 27 proteins; Polysaccharide Lyases (PL) in 1 proteins; Carbohydrate Esterases (CE) in 1 proteins; Carbohydrate-Binding Modules (CBM) in 4 proteins

GH1
  GJ636_06480 [QGN60984.1]
  GJ636_01880 [QGN60207.1]
  GJ636_01760 [QGN60184.1]
GH13
  GJ636_10015 [QGN61677.1]
  GJ636_07735 (GtfA) [QGN61194.1]
  GJ636_03300 (GtfA) [QGN60464.1]
  GJ636_09310 [QGN61467.1]
  GJ636_09300 [QGN61466.1]
  GJ636_04290 [QGN60626.1]
GH25
  GJ636_04605 [QGN60685.1]
  GJ636_00145 [QGN59909.1]
GH32
  GJ636_02685 [QGN60353.1]
  GJ636_10365 [QGN61736.1]
GH65
  GJ636_09285 [QGN61464.1]
  GJ636_04165 [QGN60608.1]
GH70
  GJ636_04085 [QGN60596.1]
GH70+GH70
  GJ636_03130 [QGN60435.1]
GH73
  GJ636_08355 [QGN61305.1]
  GJ636_07290 [QGN61113.1]
  GJ636_09265 [QGN61460.1]
GHnc
  GJ636_00340 [QGN59944.1]
GT2
  GJ636_01660 [QGN60166.1]
  GJ636_01665 [QGN60167.1]
  GJ636_02780 [QGN60371.1]
  GJ636_03095 [QGN60428.1]
  GJ636_03740 [QGN60538.1]
  GJ636_10220 [QGN61716.1]
  GJ636_02770 [QGN61554.1]
  GJ636_03075 [QGN60424.1]
  GJ636_03755 [QGN60540.1]
  GJ636_03080 [QGN60425.1]
GT4
  GJ636_05290 [QGN60793.1]
  GJ636_07855 [QGN61216.1]
  GJ636_07850 [QGN61215.1]
  GJ636_05665 [QGN61580.1]
GT5
  GJ636_09910 (GlgA) [QGN61659.1]
GT8
  GJ636_07165 [QGN61092.1]
GT28
  GJ636_08620 (MurG) [QGN61351.1]
GT32
  GJ636_03085 [QGN60426.1]
GT35
  GJ636_09905 (GlgP) [QGN61658.1]
GT51
  GJ636_08965 [QGN61412.1]
  GJ636_02095 [QGN60245.1]
GT111
  GJ636_02795 [QGN60374.1]
GT113
  GJ636_07670 [QGN61182.1]
GT119
  GJ636_08420 [QGN61315.1]
  GJ636_06920 [QGN61059.1]
GT122
  GJ636_03090 [QGN60427.1]
GTnc
  GJ636_03070 [QGN60423.1]
PL1
  GJ636_01745 [QGN60181.1]
CE9
  GJ636_04045 (NagA) [QGN60591.1]
CBM48+GH13
  GJ636_09925 (GlgB) [QGN61662.1]
CBM50+CBM50
  GJ636_07090 [QGN61081.1]
  GJ636_07080 [QGN61079.1]
CBM50+GHnc
  GJ636_05330 [QGN60799.1]

This is Leuconostoc citreum WiKim0101.